Organism: Jannaschia CCS1, genome GCF_000013565.1 (Alphaproteobacteria); 22 of 26 orthologous groups of one pathway present.

- AlaS, Alanyl-tRNA synthetase (COG0013; EC 6.1.1.7): JANN_RS10085 (WP_011455109.1, 884 aa)
  tRNA(Ala) + L-alanine + ATP = L-alanyl-tRNA(Ala) + AMP + diphosphate
- ArgS, Arginyl-tRNA synthetase (COG0018; EC 6.1.1.19): JANN_RS07635 (WP_011454631.1, 575 aa)
  tRNA(Arg) + L-arginine + ATP = L-arginyl-tRNA(Arg) + AMP + diphosphate
- AspS, Aspartyl-tRNA synthetase (COG0173; EC 6.1.1.12): JANN_RS16045 (WP_011456287.1, 591 aa)
  tRNA(Asp) + L-aspartate + ATP = L-aspartyl-tRNA(Asp) + AMP + diphosphate
- CysS, Cysteinyl-tRNA synthetase (COG0215; EC 6.1.1.16): JANN_RS09930 (WP_011455080.1, 453 aa)
  tRNA(Cys) + L-cysteine + ATP = L-cysteinyl-tRNA(Cys) + AMP + diphosphate
- GatA, Asp-tRNAAsn/Glu-tRNAGln amidotransferase A subunit or related amidase (COG0154; EC 6.3.5.7): JANN_RS02175 (WP_011453552.1, 440 aa), JANN_RS06210 (WP_011454345.1, 494 aa), JANN_RS06620 (WP_011454428.1, 437 aa), JANN_RS12845 (WP_254656240.1, 457 aa), JANN_RS20150 (WP_011457091.1, 425 aa)
  L-glutamyl-tRNA(Gln) + L-glutamine + ATP + H2O = L-glutaminyl-tRNA(Gln) + L-glutamate + ADP + phosphate + H(+)
- GatB, Asp-tRNAAsn/Glu-tRNAGln amidotransferase B subunit (COG0064): JANN_RS09465 (WP_011454988.1, 503 aa)
- GatC, Asp-tRNAAsn/Glu-tRNAGln amidotransferase C subunit (COG0721): JANN_RS06215 (WP_011454346.1, 95 aa)
- GlyS, Glycyl-tRNA synthetase beta subunit (COG0751; EC 6.1.1.14): JANN_RS13835 (WP_011455852.1, 739 aa)
  tRNA(Gly) + glycine + ATP = glycyl-tRNA(Gly) + AMP + diphosphate
- GlyQ, Glycyl-tRNA synthetase alpha subunit (COG0752; EC 6.1.1.14): JANN_RS13845 (WP_011455854.1, 309 aa)
  tRNA(Gly) + glycine + ATP = glycyl-tRNA(Gly) + AMP + diphosphate
- HisS, Histidyl-tRNA synthetase (COG0124; EC 6.1.1.21): JANN_RS04805 (WP_011454070.1, 505 aa)
  tRNA(His) + L-histidine + ATP = L-histidyl-tRNA(His) + AMP + diphosphate + H(+)
- IleS, Isoleucyl-tRNA synthetase (COG0060; EC 6.1.1.5): JANN_RS17575 (WP_011456586.1, 992 aa)
  tRNA(Ile) + L-isoleucine + ATP = L-isoleucyl-tRNA(Ile) + AMP + diphosphate
- LeuS, Leucyl-tRNA synthetase (COG0495; EC 6.1.1.4): JANN_RS02095 (WP_011453537.1, 863 aa)
  tRNA(Leu) + L-leucine + ATP = L-leucyl-tRNA(Leu) + AMP + diphosphate
- LysS, Lysyl-tRNA synthetase (class I) (COG1384; EC 6.1.1.6): JANN_RS18325 (WP_011456734.1, 548 aa)
  tRNA(Lys) + L-lysine + ATP = L-lysyl-tRNA(Lys) + AMP + diphosphate
- MetG, Methionyl-tRNA synthetase (COG0143; EC 6.1.1.10): JANN_RS15940 (WP_011456266.1, 570 aa)
  tRNA(Met) + L-methionine + ATP = L-methionyl-tRNA(Met) + AMP + diphosphate
- PheS, Phenylalanyl-tRNA synthetase alpha subunit (COG0016; EC 6.1.1.20): JANN_RS02305 (WP_044007224.1, 354 aa)
  tRNA(Phe) + L-phenylalanine + ATP = L-phenylalanyl-tRNA(Phe) + AMP + diphosphate + H(+)
- PheT, Phenylalanyl-tRNA synthetase beta subunit (COG0072; EC 6.1.1.20): JANN_RS02310 (WP_011453580.1, 800 aa)
  tRNA(Phe) + L-phenylalanine + ATP = L-phenylalanyl-tRNA(Phe) + AMP + diphosphate + H(+)
- ProS, Prolyl-tRNA synthetase (COG0442; EC 6.1.1.15): JANN_RS05380 (WP_011454184.1, 452 aa)
  tRNA(Pro) + L-proline + ATP = L-prolyl-tRNA(Pro) + AMP + diphosphate
- SerS, Seryl-tRNA synthetase (COG0172; EC 6.1.1.11): JANN_RS05430 (WP_011454194.1, 430 aa)
  (1) tRNA(Ser) + L-serine + ATP = L-seryl-tRNA(Ser) + AMP + diphosphate + H(+). (2) tRNA(Sec) + L-serine + ATP = L-seryl-tRNA(Sec) + AMP + diphosphate + H(+)
- TrpS, Tryptophanyl-tRNA synthetase (COG0180; EC 6.1.1.2): JANN_RS04555 (WP_011454019.1, 341 aa)
  tRNA(Trp) + L-tryptophan + ATP = L-tryptophyl-tRNA(Trp) + AMP + diphosphate + H(+)
- TyrS, Tyrosyl-tRNA synthetase (COG0162; EC 6.1.1.1): JANN_RS09090 (WP_044006585.1, 417 aa)
  tRNA(Tyr) + L-tyrosine + ATP = L-tyrosyl-tRNA(Tyr) + AMP + diphosphate + H(+)
- ThrS, Threonyl-tRNA synthetase (COG0441; EC 6.1.1.3): JANN_RS05575 (WP_011454222.1, 648 aa)
  tRNA(Thr) + L-threonine + ATP = L-threonyl-tRNA(Thr) + AMP + diphosphate + H(+)
- ValS, Valyl-tRNA synthetase (COG0525; EC 6.1.1.9): JANN_RS17630 (WP_011456596.1, 1029 aa)
  tRNA(Val) + L-valine + ATP = L-valyl-tRNA(Val) + AMP + diphosphate
Not found in this genome: AsnS (COG0017), GRS1 (COG0423), LysU (COG1190), SepRS (COG2024)

Pathway or system: Aminoacyl-tRNA synthetases.
